Cell Envelope Biosynthesis in Pseudarcicella hirudinis E92 LMG 26720 CCM 7988
Subsystem of EMBL GEMs Pseudarcicella hirudinis E92 LMG 26720 CCM 7988, a genome-scale metabolic model of Pseudarcicella hirudinis E92 LMG 26720 CCM 7988. It holds 121 reactions and 49 genes.
The model file names no subsystems; reactions are grouped by the subsystem or pathway that their identifiers have in BiGG, VMH, KEGG or MetaCyc, so a group may be only a fragment of its pathway.

1. 3-oxoacyl-[acyl-carrier-protein] reductase (n-C4:0) (3OAR40), EC 1.1.1.100
   Acetoacetyl-ACP + H+ + NADPH <=> (3R)-3-Hydroxyacyl-[acyl-carrier protein] + NADP+  (cytosol)
   Genes: WP_092010509.1 or WP_092016656.1 or WP_092017122.1

2. 3-hydroxyacyl-[acyl-carrier-protein] dehydratase (n-C4:0) (3HAD40), EC 4.2.1.58
   (3R)-3-Hydroxyacyl-[acyl-carrier protein] => But-2-enoyl-[acyl-carrier protein] + H2O  (cytosol)
   Genes: WP_092017118.1

3. Enoyl-[acyl-carrier-protein] reductase (NADH) (n-C4:0) (EAR40x), EC 2.3.1.-
   But-2-enoyl-[acyl-carrier protein] + H+ + NADH => Butyryl-ACP (n-C4:0ACP) + NAD+  (cytosol)
   Genes: WP_092014653.1

4. 3-oxoacyl-[acyl-carrier-protein] synthase (n-C6:0) (3OAS60), EC 2.3.1.86
   Butyryl-ACP (n-C4:0ACP) + H+ + Malonyl-[acyl-carrier protein] => 3-Oxohexanoyl-[acyl-carrier protein] + Acyl carrier protein + CO2  (cytosol)
   Genes: WP_092013322.1 or WP_092017116.1 or WP_092017120.1 or WP_092017783.1 or WP_092019418.1

5. 3-oxoacyl-[acyl-carrier-protein] reductase (n-C6:0) (3OAR60), EC 2.3.1.86
   3-Oxohexanoyl-[acyl-carrier protein] + H+ + NADPH <=> (R)-3-Hydroxyhexanoyl-[acyl-carrier protein] + NADP+  (cytosol)
   Genes: WP_092010509.1 or WP_092016656.1 or WP_092017122.1

6. 3-hydroxyacyl-[acyl-carrier-protein] dehydratase (n-C6:0) (3HAD60), EC 4.2.1.59
   (R)-3-Hydroxyhexanoyl-[acyl-carrier protein] => H2O + Trans-Hex-2-enoyl-[acyl-carrier protein]  (cytosol)
   Genes: WP_092017118.1

7. Enoyl-[acyl-carrier-protein] reductase (NADH) (n-C6:0) (EAR60x), EC 2.3.1.-
   H+ + NADH + Trans-Hex-2-enoyl-[acyl-carrier protein] => Hexanoyl-ACP (n-C6:0ACP) + NAD+  (cytosol)
   Genes: WP_092014653.1

8. 3-oxoacyl-[acyl-carrier-protein] synthase (n-C8:0) (3OAS80), EC 2.3.1.86
   H+ + Hexanoyl-ACP (n-C6:0ACP) + Malonyl-[acyl-carrier protein] => 3-Oxooctanoyl-[acyl-carrier protein] + Acyl carrier protein + CO2  (cytosol)
   Genes: WP_092013322.1 or WP_092017116.1 or WP_092017120.1 or WP_092017783.1 or WP_092019418.1

9. 3-oxoacyl-[acyl-carrier-protein] reductase (n-C8:0) (3OAR80), EC 2.3.1.86
   3-Oxooctanoyl-[acyl-carrier protein] + H+ + NADPH <=> (R)-3-Hydroxyoctanoyl-[acyl-carrier protein] + NADP+  (cytosol)
   Genes: WP_092010509.1 or WP_092016656.1 or WP_092017122.1

10. 3-hydroxyacyl-[acyl-carrier-protein] dehydratase (n-C8:0) (3HAD80), EC 4.2.1.59
   (R)-3-Hydroxyoctanoyl-[acyl-carrier protein] => H2O + Trans-Oct-2-enoyl-[acyl-carrier protein]  (cytosol)
   Genes: WP_092017118.1

11. Enoyl-[acyl-carrier-protein] reductase (NADH) (n-C8:0) (EAR80x), EC 2.3.1.-
   H+ + NADH + Trans-Oct-2-enoyl-[acyl-carrier protein] => NAD+ + Octanoyl-ACP (n-C8:0ACP)  (cytosol)
   Genes: WP_092014653.1

12. 3-oxoacyl-[acyl-carrier-protein] synthase (n-C10:0) (3OAS100), EC 2.3.1.86
   H+ + Malonyl-[acyl-carrier protein] + Octanoyl-ACP (n-C8:0ACP) => 3-Oxodecanoyl-[acyl-carrier protein] + Acyl carrier protein + CO2  (cytosol)
   Genes: WP_092013322.1 or WP_092017116.1 or WP_092017120.1 or WP_092017783.1 or WP_092019418.1

13. 3-oxoacyl-[acyl-carrier-protein] reductase (n-C10:0) (3OAR100), EC 2.3.1.86
   3-Oxodecanoyl-[acyl-carrier protein] + H+ + NADPH <=> (R)-3-Hydroxydecanoyl-[acyl-carrier protein] + NADP+  (cytosol)
   Genes: WP_092010509.1 or WP_092016656.1 or WP_092017122.1

14. 3-hydroxyacyl-[acyl-carrier-protein] dehydratase (n-C10:0) (3HAD100), EC 4.2.1.59
   (R)-3-Hydroxydecanoyl-[acyl-carrier protein] => H2O + Trans-Dec-2-enoyl-[acyl-carrier protein]  (cytosol)
   Genes: WP_092017118.1

15. Enoyl-[acyl-carrier-protein] reductase (NADH) (n-C10:0) (EAR100x), EC 2.3.1.-
   H+ + NADH + Trans-Dec-2-enoyl-[acyl-carrier protein] => Decanoyl-ACP (n-C10:0ACP) + NAD+  (cytosol)
   Genes: WP_092014653.1

16. 3-oxoacyl-[acyl-carrier-protein] synthase (n-C12:0) (3OAS120), EC 2.3.1.86
   Decanoyl-ACP (n-C10:0ACP) + H+ + Malonyl-[acyl-carrier protein] => 3-Oxododecanoyl-[acyl-carrier protein] + Acyl carrier protein + CO2  (cytosol)
   Genes: WP_092013322.1 or WP_092017116.1 or WP_092017120.1 or WP_092017783.1 or WP_092019418.1

17. 3-oxoacyl-[acyl-carrier-protein] reductase (n-C12:0) (3OAR120), EC 2.3.1.86
   3-Oxododecanoyl-[acyl-carrier protein] + H+ + NADPH <=> (R)-3-Hydroxydodecanoyl-[acyl-carrier protein] + NADP+  (cytosol)
   Genes: WP_092010509.1 or WP_092016656.1 or WP_092017122.1

18. 3-hydroxyacyl-[acyl-carrier-protein] dehydratase (n-C12:0) (3HAD120), EC 4.2.1.59
   (R)-3-Hydroxydodecanoyl-[acyl-carrier protein] => H2O + Trans-Dodec-2-enoyl-[acyl-carrier protein]  (cytosol)
   Genes: WP_092017118.1

19. Enoyl-[acyl-carrier-protein] reductase (NADH) (n-C12:0) (EAR120x), EC 2.3.1.-
   H+ + NADH + Trans-Dodec-2-enoyl-[acyl-carrier protein] => Dodecanoyl-ACP (n-C12:0ACP) + NAD+  (cytosol)
   Genes: WP_092014653.1

20. 3-oxoacyl-[acyl-carrier-protein] synthase (n-C14:0) (3OAS140), EC 2.3.1.86
   Dodecanoyl-ACP (n-C12:0ACP) + H+ + Malonyl-[acyl-carrier protein] => 3-Oxotetradecanoyl-[acyl-carrier protein] + Acyl carrier protein + CO2  (cytosol)
   Genes: WP_092013322.1 or WP_092017116.1 or WP_092017120.1 or WP_092017783.1 or WP_092019418.1

21. 3-oxoacyl-[acyl-carrier-protein] reductase (n-C14:0) (3OAR140), EC 2.3.1.86
   3-Oxotetradecanoyl-[acyl-carrier protein] + H+ + NADPH <=> (R)-3-Hydroxytetradecanoyl-[acyl-carrier protein] + NADP+  (cytosol)
   Genes: WP_092010509.1 or WP_092016656.1 or WP_092017122.1

22. 3-hydroxyacyl-[acyl-carrier-protein] dehydratase (n-C14:0) (3HAD140), EC 4.2.1.59
   (R)-3-Hydroxytetradecanoyl-[acyl-carrier protein] => H2O + Trans-Tetradec-2-enoyl-[acyl-carrier protein]  (cytosol)
   Genes: WP_092017118.1

23. Enoyl-[acyl-carrier-protein] reductase (NADH) (n-C14:0) (EAR140x), EC 2.3.1.-
   H+ + NADH + Trans-Tetradec-2-enoyl-[acyl-carrier protein] => Myristoyl-ACP (n-C14:0ACP) + NAD+  (cytosol)
   Genes: WP_092014653.1

24. 3-oxoacyl-[acyl-carrier-protein] synthase (n-C16:0) (3OAS160), EC 2.3.1.86
   H+ + Malonyl-[acyl-carrier protein] + Myristoyl-ACP (n-C14:0ACP) => 3-Oxohexadecanoyl-[acyl-carrier protein] + Acyl carrier protein + CO2  (cytosol)
   Genes: WP_092013322.1 or WP_092017116.1 or WP_092017120.1 or WP_092017783.1 or WP_092019418.1

25. 3-oxoacyl-[acyl-carrier-protein] reductase (n-C16:0) (3OAR160), EC 2.3.1.86
   3-Oxohexadecanoyl-[acyl-carrier protein] + H+ + NADPH <=> R-3-hydroxypalmitoyl-[acyl-carrier protein] + NADP+  (cytosol)
   Genes: WP_092010509.1 or WP_092016656.1 or WP_092017122.1

26. 3-hydroxyacyl-[acyl-carrier-protein] dehydratase (n-C16:0) (3HAD160), EC 4.2.1.59
   R-3-hydroxypalmitoyl-[acyl-carrier protein] => H2O + Trans-Hexadec-2-enoyl-[acyl-carrier protein]  (cytosol)
   Genes: WP_092017118.1

27. Enoyl-[acyl-carrier-protein] reductase (NADH) (n-C16:0) (EAR160x), EC 1.3.1.9
   H+ + NADH + Trans-Hexadec-2-enoyl-[acyl-carrier protein] => NAD+ + Palmitoyl-ACP (n-C16:0ACP)  (cytosol)
   Genes: WP_092014653.1

28. 3-oxoacyl-[acyl-carrier-protein] synthase (n-C18:0) (3OAS180), EC 2.3.1.41
   H+ + Malonyl-[acyl-carrier protein] + Palmitoyl-ACP (n-C16:0ACP) => 3-Oxooctadecanoyl-[acyl-carrier protein] + Acyl carrier protein + CO2  (cytosol)
   Genes: WP_092013322.1 or WP_092017116.1 or WP_092017120.1 or WP_092017783.1 or WP_092019418.1

29. 3-oxoacyl-[acyl-carrier-protein] reductase (n-C18:0) (3OAR180), EC 1.1.1.100
   3-Oxooctadecanoyl-[acyl-carrier protein] + H+ + NADPH <=> (R)-3-Hydroxyoctadecanoyl-[acyl-carrier protein] + NADP+  (cytosol)
   Genes: WP_092010509.1 or WP_092016656.1 or WP_092017122.1

30. 3-hydroxyacyl-[acyl-carrier-protein] dehydratase (n-C18:0) (3HAD180), EC 4.2.1.61
   (R)-3-Hydroxyoctadecanoyl-[acyl-carrier protein] => H2O + Trans-octadec-2-enoyl-[acyl-carrier protein]  (cytosol)
   Genes: WP_092017118.1

31. Enoyl-[acyl-carrier-protein] reductase (NADH) (n-C18:0) (EAR180x), EC 1.3.1.9
   H+ + NADH + Trans-octadec-2-enoyl-[acyl-carrier protein] => NAD+ + Octadecanoyl-ACP (n-C18:0ACP)  (cytosol)
   Genes: WP_092014653.1

32. Enoyl-[acyl-carrier-protein] reductase (NADPH) (n-C18:0) (EAR180y), EC 1.3.1.10
   H+ + NADPH + Trans-octadec-2-enoyl-[acyl-carrier protein] => NADP+ + Octadecanoyl-ACP (n-C18:0ACP)  (cytosol)
   Genes: WP_092014653.1

33. Acyl-[acyl-carrier-protein] synthetase (n-C14:0) (AACPS1), EC 6.2.1.20
   Acyl carrier protein + ATP + Tetradecanoate (n-C14:0) => AMP + Myristoyl-ACP (n-C14:0ACP) + Diphosphate  (cytosol)

34. Fatty-acyl-ACP hydrolase (FA140ACPHi), EC 3.1.2.14
   H2O + Myristoyl-ACP (n-C14:0ACP) => Acyl carrier protein + H+ + Tetradecanoate (n-C14:0)  (cytosol)
   Genes: WP_092011233.1

35. Acyl-[acyl-carrier-protein] synthetase  (n-C14:1) (AACPS2), EC 6.2.1.20
   Acyl carrier protein + ATP + Tetradecenoate (n-C14:1) => AMP + Diphosphate + Cis-tetradec-7-enoyl-[acyl-carrier protein] (n-C14:1)  (cytosol)

36. 3-oxoacyl-[acyl-carrier-protein] synthase (n-C16:1) (3OAS161), EC 2.3.1.41
   H+ + Malonyl-[acyl-carrier protein] + Cis-tetradec-7-enoyl-[acyl-carrier protein] (n-C14:1) => 3-oxo-cis-palm-9-eoyl-[acyl-carrier protein] + Acyl carrier protein + CO2  (cytosol)
   Genes: WP_092013322.1 or WP_092017120.1 or WP_092017783.1 or WP_092019418.1

37. 3-oxoacyl-[acyl-carrier-protein] reductase (n-C16:1) (3OAR161), EC 1.1.1.100
   3-oxo-cis-palm-9-eoyl-[acyl-carrier protein] + H+ + NADPH => (R)-3-hydroxy-cis-palm-9-eoyl-[acyl-carrier protein] + NADP+  (cytosol)
   Genes: WP_092010509.1 or WP_092016656.1 or WP_092017122.1

38. 3-hydroxyacyl-[acyl-carrier-protein] dehydratase (n-C16:1) (3HAD161), EC 4.2.1.61
   (R)-3-hydroxy-cis-palm-9-eoyl-[acyl-carrier protein] => H2O + Trans-3-cis-9-palmitoleoyl-[acyl-carrier protein]  (cytosol)
   Genes: WP_092017118.1

39. Enoyl-[acyl-carrier-protein] reductase (NADH) (n-C16:1) (EAR161x), EC 1.3.1.9
   H+ + NADH + Trans-3-cis-9-palmitoleoyl-[acyl-carrier protein] => Cis-hexadec-9-enoyl-[acyl-carrier protein] (n-C16:1) + NAD+  (cytosol)
   Genes: WP_092014653.1

40. 3-oxoacyl-[acyl-carrier-protein] synthase (n-C18:1) (3OAS181), EC 2.3.1.179
   H+ + Cis-hexadec-9-enoyl-[acyl-carrier protein] (n-C16:1) + Malonyl-[acyl-carrier protein] => 3-oxo-cis-vacc-11-enoyl-[acyl-carrier protein] + Acyl carrier protein + CO2  (cytosol)
   Genes: WP_092013322.1 or WP_092017116.1 or WP_092017120.1 or WP_092017783.1 or WP_092019418.1

41. 3-oxoacyl-[acyl-carrier-protein] reductase (n-C18:1) (3OAR181), EC 1.1.1.100
   3-oxo-cis-vacc-11-enoyl-[acyl-carrier protein] + H+ + NADPH => (R)-3-hydroxy-cis-vacc-11-enoyl-[acyl-carrier protein] + NADP+  (cytosol)
   Genes: WP_092010509.1 or WP_092016656.1 or WP_092017122.1

42. 3-hydroxyacyl-[acyl-carrier-protein] dehydratase (n-C18:1) (3HAD181), EC 4.2.1.61
   (R)-3-hydroxy-cis-vacc-11-enoyl-[acyl-carrier protein] => H2O + Trans-3-cis-11-vacceoyl-[acyl-carrier protein]  (cytosol)
   Genes: WP_092017118.1

43. Enoyl-[acyl-carrier-protein] reductase (NADH) (n-C18:1) (EAR181x), EC 1.3.1.9
   H+ + NADH + Trans-3-cis-11-vacceoyl-[acyl-carrier protein] => NAD+ + Cis-octadec-11-enoyl-[acyl-carrier protein] (n-C18:1)  (cytosol)
   Genes: WP_092014653.1

44. Enoyl-[acyl-carrier-protein] reductase (NADPH) (n-C18:1) (EAR181y), EC 1.3.1.10
   H+ + NADPH + Trans-3-cis-11-vacceoyl-[acyl-carrier protein] => NADP+ + Cis-octadec-11-enoyl-[acyl-carrier protein] (n-C18:1)  (cytosol)
   Genes: WP_092014653.1

45. Acyl-[acyl-carrier-protein] synthetase  (n-C16:0) (AACPS3), EC 6.2.1.20
   Acyl carrier protein + ATP + Hexadecanoate (n-C16:0) => AMP + Palmitoyl-ACP (n-C16:0ACP) + Diphosphate  (cytosol)

46. Fatty-acyl-ACP hydrolase (FA160ACPHi), EC 3.1.2.14
   H2O + Palmitoyl-ACP (n-C16:0ACP) => Acyl carrier protein + H+ + Hexadecanoate (n-C16:0)  (cytosol)
   Genes: WP_092011233.1

47. Acyl-[acyl-carrier-protein] synthetase  (n-C16:1) (AACPS4)
   Acyl carrier protein + ATP + Hexadecenoate (n-C16:1) => AMP + Cis-hexadec-9-enoyl-[acyl-carrier protein] (n-C16:1) + Diphosphate  (cytosol)

48. Fatty-acyl-ACP hydrolase (FA161ACPHi), EC 3.1.2.14
   H2O + Cis-hexadec-9-enoyl-[acyl-carrier protein] (n-C16:1) => Acyl carrier protein + H+ + Hexadecenoate (n-C16:1)  (cytosol)
   Genes: WP_092011233.1

49. Acyl-[acyl-carrier-protein] synthetase  (n-C18:1) (AACPS5)
   Acyl carrier protein + ATP + Octadecenoate (n-C18:1) => AMP + Cis-octadec-11-enoyl-[acyl-carrier protein] (n-C18:1) + Diphosphate  (cytosol)

50. Acyl-[acyl-carrier-protein] synthetase  (n-C18:0) (AACPS6), EC 6.2.1.20
   Acyl carrier protein + ATP + Octadecanoate (n-C18:0) => AMP + Octadecanoyl-ACP (n-C18:0ACP) + Diphosphate  (cytosol)

51. Acyl-[acyl-carrier-protein] synthetase  (n-C12:0) (AACPS7), EC 6.2.1.
   Acyl carrier protein + ATP + Dodecanoate (n-C12:0) => AMP + Dodecanoyl-ACP (n-C12:0ACP) + Diphosphate  (cytosol)

52. Fatty-acyl-ACP hydrolase (FA120ACPHi), EC 3.1.2.21
   Dodecanoyl-ACP (n-C12:0ACP) + H2O => Acyl carrier protein + Dodecanoate (n-C12:0) + H+  (cytosol)
   Genes: WP_092011233.1

53. Acyl-[acyl-carrier-protein] synthetase  (n-C8:0) (AACPS9), EC 6.2.1.
   Acyl carrier protein + ATP + Octanoate (n-C8:0) => AMP + Octanoyl-ACP (n-C8:0ACP) + Diphosphate  (cytosol)

54. Fatty-acyl-ACP hydrolase (FA80ACPHi), EC 3.1.2.21
   H2O + Octanoyl-ACP (n-C8:0ACP) => Acyl carrier protein + H+ + Octanoate (n-C8:0)  (cytosol)
   Genes: WP_092011233.1

55. Enoyl-[acyl-carrier-protein] reductase (NADPH) (n-C16:1) (EAR161y), EC 1.3.1.10
   H+ + NADPH + Trans-3-cis-9-palmitoleoyl-[acyl-carrier protein] => Cis-hexadec-9-enoyl-[acyl-carrier protein] (n-C16:1) + NADP+  (cytosol)
   Genes: WP_092014653.1

56. Enoyl-[acyl-carrier-protein] reductase (NADPH) (n-C16:0) (EAR160y), EC 1.3.1.10
   H+ + NADPH + Trans-Hexadec-2-enoyl-[acyl-carrier protein] => NADP+ + Palmitoyl-ACP (n-C16:0ACP)  (cytosol)
   Genes: WP_092014653.1

57. Enoyl-[acyl-carrier-protein] reductase (NADPH) (n-C14:0) (EAR140y), EC 2.3.1.86
   H+ + NADPH + Trans-Tetradec-2-enoyl-[acyl-carrier protein] => Myristoyl-ACP (n-C14:0ACP) + NADP+  (cytosol)
   Genes: WP_092014653.1

58. Enoyl-[acyl-carrier-protein] reductase (NADPH) (n-C12:0) (EAR120y), EC 2.3.1.86
   H+ + NADPH + Trans-Dodec-2-enoyl-[acyl-carrier protein] => Dodecanoyl-ACP (n-C12:0ACP) + NADP+  (cytosol)
   Genes: WP_092014653.1

59. Enoyl-[acyl-carrier-protein] reductase (NADPH) (n-C10:0) (EAR100y), EC 2.3.1.86
   H+ + NADPH + Trans-Dec-2-enoyl-[acyl-carrier protein] => Decanoyl-ACP (n-C10:0ACP) + NADP+  (cytosol)
   Genes: WP_092014653.1

60. Trans-2-decenoyl-ACP isomerase (T2DECAI)
   Trans-Dec-2-enoyl-[acyl-carrier protein] <=> Cis-dec-3-enoyl-[acyl-carrier protein] (n-C10:1)  (cytosol)
   Genes: WP_092017118.1

61. 3-oxoacyl-[acyl-carrier-protein] synthase (n-C12:1) (3OAS121), EC 2.3.1.41
   Cis-dec-3-enoyl-[acyl-carrier protein] (n-C10:1) + H+ + Malonyl-[acyl-carrier protein] => 3-oxo-cis-dodec-5-enoyl-[acyl-carrier protein] + Acyl carrier protein + CO2  (cytosol)
   Genes: WP_092013322.1 or WP_092017120.1 or WP_092017783.1 or WP_092019418.1

62. 3-oxoacyl-[acyl-carrier-protein] reductase (n-C12:1) (3OAR121), EC 1.1.1.100
   3-oxo-cis-dodec-5-enoyl-[acyl-carrier protein] + H+ + NADPH => (R)-3-hydroxy-cis-dodec-5-enoyl-[acyl-carrier protein] + NADP+  (cytosol)
   Genes: WP_092010509.1 or WP_092016656.1 or WP_092017122.1

63. 3-hydroxyacyl-[acyl-carrier-protein] dehydratase (n-C12:1) (3HAD121), EC 4.2.1.61
   (R)-3-hydroxy-cis-dodec-5-enoyl-[acyl-carrier protein] => H2O + Trans-3-cis-5-dodecenoyl-[acyl-carrier protein]  (cytosol)
   Genes: WP_092017118.1

64. Enoyl-[acyl-carrier-protein] reductase (NADH) (n-C12:1) (EAR121x), EC 1.3.1.9
   H+ + NADH + Trans-3-cis-5-dodecenoyl-[acyl-carrier protein] => Cis-dodec-5-enoyl-[acyl-carrier protein] (n-C12:1) + NAD+  (cytosol)
   Genes: WP_092014653.1

65. 3-oxoacyl-[acyl-carrier-protein] synthase (n-C14:1) (3OAS141), EC 2.3.1.41
   Cis-dodec-5-enoyl-[acyl-carrier protein] (n-C12:1) + H+ + Malonyl-[acyl-carrier protein] => 3-oxo-cis-myristol-7-eoyl-[acyl-carrier protein] + Acyl carrier protein + CO2  (cytosol)
   Genes: WP_092013322.1 or WP_092017120.1 or WP_092017783.1 or WP_092019418.1

66. 3-oxoacyl-[acyl-carrier-protein] reductase (n-C14:1) (3OAR141), EC 1.1.1.100
   3-oxo-cis-myristol-7-eoyl-[acyl-carrier protein] + H+ + NADPH => (R)-3-hydroxy-cis-myristol-7-eoyl-[acyl-carrier protein] + NADP+  (cytosol)
   Genes: WP_092010509.1 or WP_092016656.1 or WP_092017122.1

67. 3-hydroxyacyl-[acyl-carrier-protein] dehydratase (n-C14:1) (3HAD141), EC 4.2.1.61
   (R)-3-hydroxy-cis-myristol-7-eoyl-[acyl-carrier protein] => H2O + Trans-3-cis-7-myristoleoyl-[acyl-carrier protein]  (cytosol)
   Genes: WP_092017118.1

68. Enoyl-[acyl-carrier-protein] reductase (NADH) (n-C14:1) (EAR141x), EC 1.3.1.9
   H+ + NADH + Trans-3-cis-7-myristoleoyl-[acyl-carrier protein] => NAD+ + Cis-tetradec-7-enoyl-[acyl-carrier protein] (n-C14:1)  (cytosol)
   Genes: WP_092014653.1

69. Enoyl-[acyl-carrier-protein] reductase (NADPH) (n-C14:1) (EAR141y), EC 1.3.1.10
   H+ + NADPH + Trans-3-cis-7-myristoleoyl-[acyl-carrier protein] => NADP+ + Cis-tetradec-7-enoyl-[acyl-carrier protein] (n-C14:1)  (cytosol)
   Genes: WP_092014653.1

70. Enoyl-[acyl-carrier-protein] reductase (NADPH) (n-C12:1) (EAR121y), EC 1.3.1.10
   H+ + NADPH + Trans-3-cis-5-dodecenoyl-[acyl-carrier protein] => Cis-dodec-5-enoyl-[acyl-carrier protein] (n-C12:1) + NADP+  (cytosol)
   Genes: WP_092014653.1

71. Enoyl-[acyl-carrier-protein] reductase (NADPH) (n-C8:0) (EAR80y), EC 2.3.1.86
   H+ + NADPH + Trans-Oct-2-enoyl-[acyl-carrier protein] => NADP+ + Octanoyl-ACP (n-C8:0ACP)  (cytosol)
   Genes: WP_092014653.1

72. Enoyl-[acyl-carrier-protein] reductase (NADPH) (n-C6:0) (EAR60y), EC 2.3.1.86
   H+ + NADPH + Trans-Hex-2-enoyl-[acyl-carrier protein] => Hexanoyl-ACP (n-C6:0ACP) + NADP+  (cytosol)
   Genes: WP_092014653.1

73. Enoyl-[acyl-carrier-protein] reductase (NADPH) (n-C4:0) (EAR40y), EC 2.3.1.86
   But-2-enoyl-[acyl-carrier protein] + H+ + NADPH => Butyryl-ACP (n-C4:0ACP) + NADP+  (cytosol)
   Genes: WP_092014653.1

74. D-alanine-D-alanine ligase (reversible) (ALAALAr), EC 6.3.2.4
   2 D-Alanine + ATP <=> ADP + D-Alanyl-D-alanine + H+ + Phosphate  (cytosol)
   Genes: WP_092015264.1 or WP_092017675.1

75. UDP-N-acetylmuramoyl-L-alanyl-D-glutamyl-meso-2,6-diaminopimeloyl-D-alanyl-D-alanine synthetase (UGMDDS), EC 6.3.2.10
   D-Alanyl-D-alanine + ATP + UDP-N-acetylmuramoyl-L-alanyl-D-gamma-glutamyl-meso-2,6-diaminopimelate => ADP + H+ + Phosphate + UDP-N-acetylmuramoyl-L-alanyl-D-glutamyl-meso-2,6-diaminopimeloyl-D-alanyl-D-alanine  (cytosol)
   Genes: WP_092012795.1

76. Phospho-N-acetylmuramoyl-pentapeptide-transferase (meso-2,6-diaminopimelate) (PAPPT3), EC 2.7.8.13
   Undecaprenyl phosphate + UDP-N-acetylmuramoyl-L-alanyl-D-glutamyl-meso-2,6-diaminopimeloyl-D-alanyl-D-alanine => Undecaprenyl-diphospho-N-acetylmuramoyl-L-alanyl-D-glutamyl-meso-2,6-diaminopimeloyl-D-alanyl-D-alanine + UMP  (cytosol)
   Genes: WP_092017705.1

77. UDP-N-acetylglucosamine-N-acetylmuramyl-(pentapeptide)pyrophosphoryl-undecaprenol N-acetylglucosamine transferase (UAGPT3), EC 2.4.1.227
   UDP-N-acetyl-D-glucosamine + Undecaprenyl-diphospho-N-acetylmuramoyl-L-alanyl-D-glutamyl-meso-2,6-diaminopimeloyl-D-alanyl-D-alanine => H+ + Undecaprenyl-diphospho-N-acetylmuramoyl-(N-acetylglucosamine)-L-ala-D-glu-meso-2,6-diaminopimeloyl-D-ala-D-ala + UDP  (cytosol)
   Genes: WP_092017799.1

78. Ethanolamine ammonia-lyase (ETHAAL), EC 4.3.1.7
   Ethanolamine => Acetaldehyde + Ammonium  (cytosol)
   Genes: WP_092014440.1 and WP_092014454.1

79. Fatty-acid-CoA ligase (decanoate transport via vectoral Co-A coupling) (FACOAL100t2pp)
   ATP [cytosol] + CoA [cytosol] + Decanoate (n-C10:0) [periplasm] + H+ [periplasm] => AMP [cytosol] + Decanoyl-CoA (n-C10:0CoA) [cytosol] + H+ [cytosol] + Diphosphate [cytosol]
   Genes: WP_092013910.1

80. Fatty-acid-CoA ligase (dodecanoate transport via vectoral Co-A coupling) (FACOAL120t2pp)
   ATP [cytosol] + CoA [cytosol] + Dodecanoate (n-C12:0) [periplasm] + H+ [periplasm] => AMP [cytosol] + Dodecanoyl-CoA (n-C12:0CoA) [cytosol] + H+ [cytosol] + Diphosphate [cytosol]
   Genes: WP_092013910.1

81. Fatty-acid-CoA thioesterase (dodecanoate) (FACOAE120), EC 3.1.2.2
   Dodecanoyl-CoA (n-C12:0CoA) + H2O => CoA + Dodecanoate (n-C12:0) + H+  (cytosol)

82. Fatty-acid-CoA ligase (tetradecanoate transport via vectoral Co-A coupling) (FACOAL140t2pp)
   ATP [cytosol] + CoA [cytosol] + H+ [periplasm] + Tetradecanoate (n-C14:0) [periplasm] => AMP [cytosol] + H+ [cytosol] + Diphosphate [cytosol] + Tetradecanoyl-CoA (n-C14:0CoA) [cytosol]
   Genes: WP_092013910.1

83. Fatty-acid-CoA thioesterase (tetradecanoate) (FACOAE140), EC 3.1.2.2
   H2O + Tetradecanoyl-CoA (n-C14:0CoA) => CoA + H+ + Tetradecanoate (n-C14:0)  (cytosol)
   Genes: WP_092018779.1

84. Fatty-acid-CoA ligase (tetradecenoate transport via vectoral Co-A coupling) (FACOAL141t2pp)
   ATP [cytosol] + CoA [cytosol] + H+ [periplasm] + Tetradecenoate (n-C14:1) [periplasm] => AMP [cytosol] + H+ [cytosol] + Diphosphate [cytosol] + Tetradecenoyl-CoA (n-C14:1CoA) [cytosol]
   Genes: WP_092013910.1

85. Fatty-acid-CoA thioesterase (tetradecenoate) (FACOAE141)
   H2O + Tetradecenoyl-CoA (n-C14:1CoA) => CoA + H+ + Tetradecenoate (n-C14:1)  (cytosol)

86. Fatty-acid-CoA ligase (hexadecanoate transport via vectoral Co-A coupling) (FACOAL160t2pp)
   ATP [cytosol] + CoA [cytosol] + H+ [periplasm] + Hexadecanoate (n-C16:0) [periplasm] => AMP [cytosol] + H+ [cytosol] + Palmitoyl-CoA (n-C16:0CoA) [cytosol] + Diphosphate [cytosol]
   Genes: WP_092013910.1

87. Fatty-acid-CoA thioesterase (hexadecanoate) (FACOAE160), EC 3.1.2.22
   H2O + Palmitoyl-CoA (n-C16:0CoA) => CoA + H+ + Hexadecanoate (n-C16:0)  (cytosol)
   Genes: WP_092018779.1

88. Fatty-acid-CoA ligase (hexadecenoate transport via vectoral Co-A coupling) (FACOAL161t2pp)
   ATP [cytosol] + CoA [cytosol] + H+ [periplasm] + Hexadecenoate (n-C16:1) [periplasm] => AMP [cytosol] + H+ [cytosol] + Hexadecenoyl-CoA (n-C16:1CoA) [cytosol] + Diphosphate [cytosol]
   Genes: WP_092013910.1

89. Fatty-acid-CoA thioesterase (hexadecenoate) (FACOAE161)
   H2O + Hexadecenoyl-CoA (n-C16:1CoA) => CoA + H+ + Hexadecenoate (n-C16:1)  (cytosol)
   Genes: WP_092018779.1

90. Fatty-acid-CoA ligase (octadecanoate transport via vectoral Co-A coupling) (FACOAL180t2pp)
   ATP [cytosol] + CoA [cytosol] + H+ [periplasm] + Octadecanoate (n-C18:0) [periplasm] => AMP [cytosol] + H+ [cytosol] + Diphosphate [cytosol] + Stearoyl-CoA (n-C18:0CoA) [cytosol]
   Genes: WP_092013910.1

91. Fatty-acid-CoA thioesterase (octadecanoate) (FACOAE180), EC 3.1.2.2
   H2O + Stearoyl-CoA (n-C18:0CoA) => CoA + H+ + Octadecanoate (n-C18:0)  (cytosol)

92. Fatty-acid-CoA ligase (octadecenoate transport via vectoral Co-A coupling) (FACOAL181t2pp)
   ATP [cytosol] + CoA [cytosol] + H+ [periplasm] + Octadecenoate (n-C18:1) [periplasm] => AMP [cytosol] + H+ [cytosol] + Octadecenoyl-CoA (n-C18:1CoA) [cytosol] + Diphosphate [cytosol]
   Genes: WP_092013910.1

93. Fatty-acid-CoA thioesterase (octadecenoate) (FACOAE181)
   H2O + Octadecenoyl-CoA (n-C18:1CoA) => CoA + H+ + Octadecenoate (n-C18:1)  (cytosol)

94. Fatty-acid-CoA ligase (hexanoate transport via vectoral Co-A coupling) (FACOAL60t2pp)
   ATP [cytosol] + CoA [cytosol] + H+ [periplasm] + Hexanoate (n-C6:0) [periplasm] => AMP [cytosol] + H+ [cytosol] + Hexanoyl-CoA (n-C6:0CoA) [cytosol] + Diphosphate [cytosol]
   Genes: WP_092013910.1

95. Fatty-acid-CoA thioesterase (hexanoate) (FACOAE60)
   H2O + Hexanoyl-CoA (n-C6:0CoA) => CoA + H+ + Hexanoate (n-C6:0)  (cytosol)

96. Fatty-acid-CoA ligase (octanoate transport via vectoral Co-A coupling) (FACOAL80t2pp)
   ATP [cytosol] + CoA [cytosol] + H+ [periplasm] + Octanoate (n-C8:0) [periplasm] => AMP [cytosol] + H+ [cytosol] + Octanoyl-CoA (n-C8:0CoA) [cytosol] + Diphosphate [cytosol]
   Genes: WP_092013910.1

97. Glucosamine-1-phosphate N-acetyltransferase (G1PACT), EC 2.3.1.157
   Acetyl-CoA + D-Glucosamine 1-phosphate => N-Acetyl-D-glucosamine 1-phosphate + CoA + H+  (cytosol)
   Genes: WP_092014099.1

98. UDP-N-acetylglucosamine diphosphorylase (UAGDP), EC 2.7.7.23
   N-Acetyl-D-glucosamine 1-phosphate + H+ + UTP => Diphosphate + UDP-N-acetyl-D-glucosamine  (cytosol)
   Genes: WP_092014099.1

99. UDP-N-acetylglucosamine:undecaprenylphosphate N-acetylglucosamine -1-phosphate transferase (ACGAMT)
   UDP-N-acetyl-D-glucosamine + Undecaprenyl phosphate => UMP + Undecaprenyl diphospho N-acetyl-glucosamine  (cytosol)
   Genes: WP_092019311.1

100. UDP-N-acetylglucosamine 1-carboxyvinyltransferase (UAGCVT), EC 2.5.1.7
   Phosphoenolpyruvate + UDP-N-acetyl-D-glucosamine => Phosphate + UDP-N-acetyl-3-O-(1-carboxyvinyl)-D-glucosamine  (cytosol)
   Genes: WP_092012887.1

101. UDP-N-acetylenolpyruvoylglucosamine reductase (UAPGR), EC 1.3.1.98
   H+ + NADPH + UDP-N-acetyl-3-O-(1-carboxyvinyl)-D-glucosamine => NADP+ + UDP-N-acetylmuramate  (cytosol)
   Genes: WP_092019482.1

102. UDP-N-acetylmuramoyl-L-alanine synthetase (UAMAS), EC 6.3.2.8
   L-Alanine + ATP + UDP-N-acetylmuramate => ADP + H+ + Phosphate + UDP-N-acetylmuramoyl-L-alanine  (cytosol)
   Genes: WP_092017801.1 or WP_092018670.1

103. UDP-N-acetylmuramoyl-L-alanyl-D-glutamate synthetase (UAMAGS), EC 6.3.2.9
   ATP + D-Glutamate + UDP-N-acetylmuramoyl-L-alanine => ADP + H+ + Phosphate + UDP-N-acetylmuramoyl-L-alanyl-D-glutamate  (cytosol)
   Genes: WP_092017797.1

104. UDP-N-acetylmuramoyl-L-alanyl-D-glutamyl-meso-2,6-diaminopimelate synthetase (UAAGDS), EC 6.3.2.13
   Meso-2,6-Diaminoheptanedioate + ATP + UDP-N-acetylmuramoyl-L-alanyl-D-glutamate => ADP + H+ + Phosphate + UDP-N-acetylmuramoyl-L-alanyl-D-gamma-glutamyl-meso-2,6-diaminopimelate  (cytosol)
   Genes: WP_092017706.1

105. Glucose-1-phosphate thymidylyltransferase (G1PTT), EC 2.7.7.24
   DTTP + D-Glucose 1-phosphate + H+ => DTDPglucose + Diphosphate  (cytosol)
   Genes: WP_092018496.1 or WP_092019277.1

106. DTDPglucose 4,6-dehydratase (TDPGDH), EC 4.2.1.46
   DTDPglucose => DTDP-4-dehydro-6-deoxy-D-glucose + H2O  (cytosol)
   Genes: WP_092014520.1 or WP_092017733.1 or WP_092018495.1 or WP_092019072.1 or WP_092019276.1

107. DTDP-4-dehydrorhamnose 3,5-epimerase (TDPDRE), EC 5.1.3.13
   DTDP-4-dehydro-6-deoxy-D-glucose => DTDP-4-dehydro-6-deoxy-L-mannose  (cytosol)
   Genes: WP_092013569.1 or WP_092014122.1

108. DTDP-4-dehydrorhamnose reductase (TDPDRR), EC 1.1.1.133
   DTDP-4-dehydro-6-deoxy-L-mannose + H+ + NADPH => DTDP-L-rhamnose + NADP+  (cytosol)
   Genes: WP_092018801.1

109. UTP-glucose-1-phosphate uridylyltransferase (irreversible) (GALUi), EC 2.7.7.9
   D-Glucose 1-phosphate + H+ + UTP => Diphosphate + UDPglucose  (cytosol)
   Genes: WP_092014099.1

110. UDPglucose 6-dehydrogenase (UDPGD), EC 1.1.1.22
   H2O + 2 NAD+ + UDPglucose => 3 H+ + 2 NADH + UDP-D-glucuronate  (cytosol)
   Genes: WP_092013348.1

111. Glutamine-fructose-6-phosphate transaminase (GF6PTA), EC 2.6.1.16
   D-Fructose 6-phosphate + L-Glutamine => D-Glucosamine 6-phosphate + L-Glutamate  (cytosol)
   Genes: WP_092019398.1

112. Phosphoglucosamine mutase (PGAMT), EC 5.4.2.10
   D-Glucosamine 1-phosphate <=> D-Glucosamine 6-phosphate  (cytosol)

113. Glutamate racemase (GLUR), EC 5.1.1.3
   D-Glutamate <=> L-Glutamate  (cytosol)
   Genes: WP_092018571.1

114. Myo-inositol 1-phosphatase (MI1PP), EC 3.1.3.25
   H2O + 1D-myo-Inositol 1-phosphate => Myo-Inositol + Phosphate  (cytosol)
   Genes: WP_092012862.1

115. Undecaprenyl-diphosphatase (UDCPDP)
   H2O + Undecaprenyl diphosphate => H+ + Phosphate + Undecaprenyl phosphate  (cytosol)
   Genes: WP_092019284.1 or WP_092019658.1

116. Undecaprenyl phosphate 4-amino-4-deoxy L-arabinose synthase (UPLA4NT)
   Undecaprenyl phosphate + Uridine 5''-diphospho-{beta}-4-deoxy-4-amino-L-arabinose => Undecaprenyl phosphate-4-amino-4-deoxy-L-arabinose + UDP  (cytosol)
   Genes: WP_092018932.1 or WP_092019444.1

117. Undecaprenyl-diphosphatase (periplasm) (UDCPDPex)
   H2O + Undecaprenyl diphosphate => H+ + Phosphate + Undecaprenyl phosphate  (extracellular space)
   Genes: WP_092019284.1

118. Undecaprenyl-diphosphatase (periplasm) (UDCPDPpp)
   H2O + Undecaprenyl diphosphate => H+ + Phosphate + Undecaprenyl phosphate  (periplasm)
   Genes: WP_092019284.1 or WP_092019658.1

119. UDPgalactopyranose mutase (UDPGALM), EC 5.4.99.9
   UDPgalactose => UDP-D-galacto-1,4-furanose  (cytosol)
   Genes: WP_092018131.1

120. GDP-mannose phyrophosphatase (GDPMNP), EC 3.6.1.21
   GDP-D-mannose + H2O => GMP + 2 H+ + D-Mannose 1-phosphate  (cytosol)
   Genes: WP_092013126.1

121. Mannose-1-phosphate guanylyltransferase (GDP) (MAN1PT2), EC 2.7.7.22
   GDP + H+ + D-Mannose 1-phosphate => GDP-D-mannose + Phosphate  (cytosol)
   Genes: WP_092018313.1